A KEGG organism pathway
Organism: Chelatococcus daeguensis (Prokaryotes > Bacteria > Alphaproteobacteria > Chelatococcus)
Projected from a reference pathway through KEGG orthologs, so not all of it need apply to this organism.

[Reactions]
- 5-Oxopentanoate <=> Glutarate. 5-Oxopentanoate + NAD+ + H2O <=> Glutarate + NADH + H+ (R02401, EC 1.2.1.20). Catalysed by succinate-semialdehyde dehydrogenase / glutarate-semialdehyde dehydrogenase: gabD (BOQ54_16925), gabD (BOQ54_17080), gabD (BOQ54_03405).
- Glutarate => Glutaryl-CoA. Glutarate + Succinyl-CoA <=> Glutaryl-CoA + Succinate (R13035, EC 2.8.3.-). Catalysed by glutaryl-CoA transferase: BOQ54_01210.
- Glutaryl-CoA => Crotonoyl-CoA. Glutaryl-CoA + Electron-transferring flavoprotein <=> Crotonoyl-CoA + Reduced electron-transferring flavoprotein + CO2 (R02488, EC 1.3.8.6). Catalysed by glutaryl-CoA dehydrogenase: BOQ54_01215.
- Crotonoyl-CoA => (S)-3-Hydroxybutanoyl-CoA. (S)-3-Hydroxybutanoyl-CoA <=> Crotonoyl-CoA + H2O (R03026, EC 4.2.1.17). Catalysed by enoyl-CoA hydratase: BOQ54_16800; 3-hydroxyacyl-CoA dehydrogenase / enoyl-CoA hydratase / 3-hydroxybutyryl-CoA epimerase: BOQ54_15840.
- (S)-3-Hydroxybutanoyl-CoA <=> Acetoacetyl-CoA. (S)-3-Hydroxybutanoyl-CoA + NAD+ <=> Acetoacetyl-CoA + NADH + H+ (R01975, EC 1.1.1.35). Catalysed by 3-hydroxyacyl-CoA dehydrogenase / enoyl-CoA hydratase / 3-hydroxybutyryl-CoA epimerase: BOQ54_15840.
- Acetoacetyl-CoA => Acetyl-CoA. 2 Acetyl-CoA <=> CoA + Acetoacetyl-CoA (R00238, EC 2.3.1.9). Catalysed by acetyl-CoA C-acetyltransferase: BOQ54_02355, BOQ54_02480, BOQ54_15845.
- D-Lysine <=> 6-Amino-2-oxohexanoate (R13034). Catalysed by D-lysine oxidase: BOQ54_11955.
- L-2-Aminoadipate 6-semialdehyde <=> L-2-Aminoadipate (R13037). Catalysed by L-aminoadipate-semialdehyde dehydrogenase: BOQ54_01220.
- [Dihydrolipoyllysine-residue succinyltransferase] S-glutaryldihydrolipoyllysine => Glutaryl-CoA. Glutaryl-CoA + Enzyme N6-(dihydrolipoyl)lysine <=> CoA + [Dihydrolipoyllysine-residue succinyltransferase] S-glutaryldihydrolipoyllysine (R02571, EC 2.3.1.61). Catalysed by 2-oxoglutarate dehydrogenase E2 component (dihydrolipoamide succinyltransferase): BOQ54_01940.
- Enzyme N6-(dihydrolipoyl)lysine => Enzyme N6-(lipoyl)lysine. Enzyme N6-(dihydrolipoyl)lysine + NAD+ <=> Enzyme N6-(lipoyl)lysine + NADH + H+ (R07618, EC 1.8.1.4). Catalysed by dihydrolipoyl dehydrogenase: BOQ54_01935, BOQ54_12935, BOQ54_09400.
- L-Lysine <=> (3S)-3,6-Diaminohexanoate (R00461, EC 5.4.3.2). Catalysed by lysine 2,3-aminomutase: BOQ54_15800.
- (S)-5-Amino-3-oxohexanoic acid => Acetoacetate + L-3-Aminobutyryl-CoA. (S)-5-Amino-3-oxohexanoic acid + Acetyl-CoA <=> L-3-Aminobutyryl-CoA + Acetoacetate (R10564, EC 2.3.1.247). Catalysed by 3-keto-5-aminohexanoate cleavage enzyme: BOQ54_03000.
- D-Lysine <=> 6-Amino-2-oxohexanoate. D-Lysine + 2-Oxo acid <=> 6-Amino-2-oxohexanoate + D-Amino acid (R02851, EC 2.6.1.21). Catalysed by D-alanine transaminase: BOQ54_15585.
- 4-Trimethylammoniobutanal => 4-Trimethylammoniobutanoate. 4-Trimethylammoniobutanal + NAD+ + H2O <=> 4-Trimethylammoniobutanoate + NADH + H+ (R03283, EC 1.2.1.3). Catalysed by aldehyde dehydrogenase (NAD+): BOQ54_17645, BOQ54_10980, BOQ54_17310.

Name of this pathway: Lysine degradation - Chelatococcus daeguensis
KEGG pathway cdq00310
Class: Metabolism > Amino acid metabolism
